Lipopolysaccharide biosynthesis in Winslowiella iniecta

Class: Bacterial outer membrane biogenesis. Proteins placed by automatic annotation (unreviewed entries).

Member: 3-deoxy-manno-octulosonate-8-phosphatase (EC 3.1.3.45). Genes: NG42_05495 (A0A0L7T7E2)
  3-deoxy-alpha-D-manno-2-octulosonate-8-phosphate + H2O = 3-deoxy-alpha-D-manno-oct-2-ulosonate + phosphate [RHEA:11500]
Member: 3-deoxy-8-phosphooctulonate synthase (EC 2.5.1.55). Genes: kdsA (NG42_04175, A0A0L7T9A5)
  D-arabinose 5-phosphate + phosphoenolpyruvate + H2O = 3-deoxy-alpha-D-manno-2-octulosonate-8-phosphate + phosphate [RHEA:14053]
Member: UDP-4-amino-4-deoxy-L-arabinose formyltransferase (EC 2.1.2.13); UDP-glucuronic acid oxidase (UDP-4-keto-hexauronic acid decarboxylating) (EC 1.1.1.305). Genes: arnA (NG42_12545, A0A0L7T1U5)
  UDP-4-amino-4-deoxy-beta-L-arabinose + (6R)-10-formyltetrahydrofolate = UDP-4-deoxy-4-formamido-beta-L-arabinose + (6S)-5,6,7,8-tetrahydrofolate + H(+) [RHEA:24706]
  UDP-alpha-D-glucuronate + NAD(+) = UDP-beta-L-threo-pentopyranos-4-ulose + CO2 + NADH [RHEA:24702]
Member: UDP-4-amino-4-deoxy-L-arabinose aminotransferase (EC 2.6.1.87). Genes: arnB (NG42_12535, A0A0L7TDH1)
  UDP-4-amino-4-deoxy-beta-L-arabinose + 2-oxoglutarate = UDP-beta-L-threo-pentopyranos-4-ulose + L-glutamate [RHEA:24710]
Member: undecaprenyl-phosphate 4-deoxy-4-formamido-L-arabinose transferase (EC 2.4.2.53). Genes: arnC (NG42_12540, A0A0L7T235)
  UDP-4-deoxy-4-formamido-beta-L-arabinose + di-trans,octa-cis-undecaprenyl phosphate = 4-deoxy-4-formamido-alpha-L-arabinopyranosyl di-trans,octa-cis-undecaprenyl phosphate + UDP [RHEA:27722]
Member: 4-deoxy-4-formamido-L-arabinose-phosphoundecaprenol deformylase (EC 3.5.1.n3). Genes: arnD (NG42_12550, A0A0L7T273)
  4-deoxy-4-formamido-alpha-L-arabinopyranosyl di-trans,octa-cis-undecaprenyl phosphate + H2O = 4-amino-4-deoxy-alpha-L-arabinopyranosyl di-trans,octa-cis-undecaprenyl phosphate + formate [RHEA:27734]
Member: Kdo2-lipid IVA acyltransferase (EC 2.3.1.241). Genes: lpxL (NG42_20830, A0A0L7TID3)
  an alpha-Kdo-(2->4)-alpha-Kdo-(2->6)-lipid IVA + a fatty acyl-[ACP] = an alpha-Kdo-(2->4)-alpha-Kdo-(2->6)-(acyl)-lipid IVA + holo-[ACP] [RHEA:69396]
Member: acyl-Kdo2-lipid IVA acyltransferase (EC 2.3.1.243). Genes: lpxM (NG42_19665, A0A0L7T5Z2)
  an alpha-Kdo-(2->4)-alpha-Kdo-(2->6)-(acyl)-lipid IVA + a fatty acyl-[ACP] = an alpha-Kdo-(2->4)-alpha-Kdo-(2->6)-lipid A + holo-[ACP] [RHEA:69400]
Member: Kdo2-lipid IVA palmitoleoyltransferase (EC 2.3.1.242). Genes: lpxP (NG42_05225, A0A0L7TH65)
  an alpha-Kdo-(2->4)-alpha-Kdo-(2->6)-lipid IVA + a fatty acyl-[ACP] = an acyl-alpha-Kdo-(2->4)-alpha-Kdo-(2->6)-lipid IVA + holo-[ACP] [RHEA:74287]
Member: Kdo2-lipid A phosphotransferase (EC 2.7.4.29). Genes: lpxT (NG42_03175, A0A0L7TA26)
  an alpha-Kdo-(2->4)-alpha-Kdo-(2->6)-lipid A + di-trans,octa-cis-undecaprenyl diphosphate = an alpha-D-Kdo-(2->4)-alpha-D-Kdo-(2->6)-lipid A 1-diphosphate + di-trans,octa-cis-undecaprenyl phosphate [RHEA:74291]
Other members. Genes: arnE (NG42_12560, A0A0L7T1X5), arnF (NG42_12565, A0A0L7T239)
